Transport in Dermabacter vaginalis AD1 86
Subsystem of EMBL GEMs Dermabacter vaginalis AD1 86, a genome-scale metabolic model of Dermabacter vaginalis AD1 86. It holds 70 reactions and 68 genes.
The model file names no subsystems; reactions are grouped by the subsystem or pathway that their identifiers have in BiGG, VMH, KEGG or MetaCyc, so a group may be only a fragment of its pathway.

- H+ [extracellular space] + 2-Phosphoglycolate [extracellular space] <=> 2-Phosphoglycolate [cytosol] + H+ [cytosol]. 2 Phosphoglycolate transport inout via proton symport, no gene assigned.
- 3'-AMP [extracellular space] + H+ [extracellular space] <=> H+ [cytosol] + 3'-AMP [cytosol]. 3  AMP transport inout via proton symport, no gene assigned.
- 3'-cmp [extracellular space] + H+ [extracellular space] <=> H+ [cytosol] + 3'-cmp [cytosol]. 3  CMP transport in via proton symport, no gene assigned.
- 3'-GMP [extracellular space] + H+ [extracellular space] <=> H+ [cytosol] + 3'-GMP [cytosol]. Guanosine 3  phsophate transport inout via proton symport, no gene assigned.
- 3'-UMP [extracellular space] + H+ [extracellular space] <=> H+ [cytosol] + 3'-UMP [cytosol]. 3  UMP transport in via proton symport, no gene assigned.
- L Arabinitol [extracellular space] <=> L Arabinitol [cytosol]. L arabinitol transport via passive diffusion, no gene assigned.
- Putrescine [cytosol] + Agmatine [periplasm] <=> Agmatine [cytosol] + Putrescine [periplasm]. Agmatine/putrescine antiporter (periplasm), encoded by WP_065248614.1.
- ATP [cytosol] + H2O [cytosol] + L-Arabinose [extracellular space] => ADP [cytosol] + L-Arabinose [cytosol] + H+ [cytosol] + Phosphate [cytosol]. L-arabinose transport via ABC system (EC 3.6.3.17), encoded by WP_065247140.1 and WP_065247318.1 and WP_065248652.1.
- L-Arabinose [extracellular space] + H+ [extracellular space] <=> L-Arabinose [cytosol] + H+ [cytosol]. L-arabinose transport via proton symport, encoded by WP_082991193.1.
- L-Asparagine [extracellular space] + H+ [extracellular space] <=> L-Asparagine [cytosol] + H+ [cytosol]. L asparagine reversible transport via proton symport, no gene assigned.
- ATP [cytosol] + Cadmium [cytosol] + H2O [cytosol] => ADP [cytosol] + H+ [cytosol] + Phosphate [cytosol] + Cadmium [extracellular space]. Cadmium transport out via ABC system (EC 3.6.3.46), encoded by WP_065247457.1.
- Cadmium [cytosol] + H+ [extracellular space] + Potassium [extracellular space] => H+ [cytosol] + Potassium [cytosol] + Cadmium [extracellular space]. Cadminum transport out via antiport, encoded by WP_065247006.1.
- Phosphoenolpyruvate [cytosol] + Cellobiose [extracellular space] => Pyruvate [periplasm] + 6pgg c [cytosol]. Cellobiose transport via PEP:Pyr PTS, no gene assigned.
- ATP [cytosol] + H2O [cytosol] + Co2+ [extracellular space] => ADP [cytosol] + Co2+ [cytosol] + H+ [cytosol] + Phosphate [cytosol]. Cobalt transport via ABC system, encoded by WP_065248549.1 and WP_065248550.1.
- Cytosine [extracellular space] + H+ [extracellular space] => Cytosine [cytosol] + H+ [cytosol]. Cytosine transport in via proton symport, encoded by WP_082990997.1.
- Cys-Gly [extracellular space] + H+ [extracellular space] => Cys-Gly [cytosol] + H+ [cytosol]. Cys Gly transport in via symport, no gene assigned.
- D-Alanine [extracellular space] + H+ [extracellular space] <=> D-Alanine [cytosol] + H+ [cytosol]. D-alanine transport via proton symport, encoded by WP_065247988.1.
- H+ [extracellular space] + Dextrin [extracellular space] => H+ [cytosol] + Dextrin [cytosol]. Dextrin transport in via proton symport, no gene assigned.
- H+ [extracellular space] + D-Serine [extracellular space] <=> H+ [cytosol] + D-Serine [cytosol]. D-serine transport via proton symport, encoded by WP_065247988.1.
- ATP [cytosol] + H2O [cytosol] + Fe2+ [extracellular space] => ADP [cytosol] + Fe2+ [cytosol] + H+ [cytosol] + Phosphate [cytosol]. Iron (II) transport via ABC system, encoded by WP_065248569.1 or (WP_013170751.1 and WP_065247003.1).
- ATP [cytosol] + H2O [cytosol] + Fe3+ [extracellular space] => ADP [cytosol] + Fe3+ [cytosol] + H+ [cytosol] + Phosphate [cytosol]. Iron (III) transport via ABC system (EC 3.6.3.30), encoded by WP_013170751.1 and WP_065247003.1.
- ATP [cytosol] + H2O [cytosol] + D-Galactose [extracellular space] => ADP [cytosol] + D-Galactose [cytosol] + H+ [cytosol] + Phosphate [cytosol]. D-galactose transport via ABC system (EC 3.6.3.17), encoded by WP_065247589.1 and WP_065247590.1 and WP_065247591.1.
- ATP [cytosol] + H2O [cytosol] + D-Glucose [extracellular space] => ADP [cytosol] + D-Glucose [cytosol] + H+ [cytosol] + Phosphate [cytosol]. D-glucose transport via ABC system (EC 3.6.3.17), encoded by (WP_065247242.1 and WP_065247502.1 and WP_074298947.1) or (WP_065247589.1 and WP_065247590.1 and WP_065247591.1).
- H+ [extracellular space] + D Gluconate [extracellular space] => H+ [cytosol] + D Gluconate [cytosol]. D gluconate transport via proton symport, encoded by WP_065247315.1.
- D-Gluconate [extracellular space] + H+ [extracellular space] <=> D-Gluconate [cytosol] + H+ [cytosol]. D-gluconate transport via proton symport, reversible, encoded by WP_065247315.1.
- ATP [cytosol] + H2O [cytosol] + L-Glutamine [extracellular space] => ADP [cytosol] + L-Glutamine [cytosol] + H+ [cytosol] + Phosphate [cytosol]. L-glutamine transport via ABC system (EC 3.6.3.21), encoded by WP_065247573.1 and WP_065247574.1 and WP_065248659.1.
- ATP [cytosol] + H2O [cytosol] + L-Glutamate [extracellular space] => ADP [cytosol] + L-Glutamate [cytosol] + H+ [cytosol] + Phosphate [cytosol]. L-glutamate transport via ABC system (EC 3.6.3.21), encoded by WP_065247177.1 and WP_065248659.1.
- L-Glutamate [extracellular space] + H+ [extracellular space] <=> L-Glutamate [cytosol] + H+ [cytosol]. L glutamate transport via proton symport  reversible, encoded by WP_065247881.1.
- ATP [cytosol] + H2O [cytosol] + Beta-1,3/1,4-glucan (Barley, n=6, Glc beta1->3,4 Glc) [extracellular space] => ADP [cytosol] + H+ [cytosol] + Phosphate [cytosol] + Beta-1,3/1,4-glucan (Barley, n=6, Glc beta1->3,4 Glc) [cytosol]. Glucan transport via ATP transporter, no gene assigned.
- ATP [cytosol] + H2O [cytosol] + Beta-1,3/1,4-glucan (Barley, n=4, Glc beta1->3,4 Glc) [extracellular space] => ADP [cytosol] + H+ [cytosol] + Phosphate [cytosol] + Beta-1,3/1,4-glucan (Barley, n=4, Glc beta1->3,4 Glc) [cytosol]. Glucan transport via ATP transporter, no gene assigned.
- L-Glutamate [extracellular space] + Sodium [extracellular space] => L-Glutamate [cytosol] + Sodium [cytosol]. Na+/glutamate symport, encoded by WP_065247881.1.
- Glycine betaine [extracellular space] + H+ [extracellular space] <=> Glycine betaine [cytosol] + H+ [cytosol]. Glycine betaine transport via proton symport, reversible, encoded by WP_065247586.1 or WP_065248519.1.
- ATP [cytosol] + H2O [cytosol] + Glycerol 3-phosphate [extracellular space] => ADP [cytosol] + Glycerol 3-phosphate [cytosol] + H+ [cytosol] + Phosphate [cytosol]. Sn-Glycerol 3-phosphate transport via ABC system (EC 3.6.3.20), encoded by WP_065247138.1 and WP_065247139.1 and WP_065247502.1 and WP_065248572.1.
- H+ [periplasm] + Hexadecanoate (n-C16:0) [periplasm] => H+ [cytosol] + Hexadecanoate (n-C16:0) [cytosol]. Hexadecanoate transport via proton symport, encoded by WP_065247608.1.
- Hg2+ [extracellular space] <=> Hg2+ [cytosol]. Mercury transport, encoded by WP_065247193.1.
- H+ [extracellular space] + L-Histidine [extracellular space] <=> H+ [cytosol] + L-Histidine [cytosol]. L histidine reversible transport via proton symport, encoded by WP_065247026.1 or WP_065248614.1.
- H+ [extracellular space] + Myo-Inositol [extracellular space] <=> H+ [cytosol] + Myo-Inositol [cytosol]. Inositol transport in via proton symport, no gene assigned.
- ATP [cytosol] + H2O [cytosol] + Potassium [extracellular space] => ADP [cytosol] + H+ [cytosol] + Potassium [cytosol] + Phosphate [cytosol]. Potassium ABC transporter (EC 3.6.3.12), encoded by WP_065248321.1 and WP_065248322.1 and WP_065248323.1.
- ATP [cytosol] + H2O [cytosol] + Lactose [extracellular space] => ADP [cytosol] + H+ [cytosol] + Lactose [cytosol] + Phosphate [cytosol]. Lactose transport via ABC system (import), encoded by (WP_065247318.1 and WP_065248570.1 and WP_065248677.1) or (WP_065247536.1 and WP_065248699.1 and WP_082991059.1).
- ATP [cytosol] + H2O [cytosol] + Laminaribiose [extracellular space] => ADP [cytosol] + H+ [cytosol] + Phosphate [cytosol] + Laminaribiose [cytosol]. Laminoribiose transport via ABC-transporter, encoded by WP_065247589.1 and WP_065247590.1 and WP_065247591.1.
- L-Lactate [cytosol] + Sodium [cytosol] + 2 H+ [extracellular space] + L-Malate [extracellular space] => 2 H+ [cytosol] + L-Malate [cytosol] + L-Lactate [extracellular space] + Sodium [extracellular space]. Malate HNa lactate antiporter, encoded by WP_065248591.1.
- ATP [cytosol] + H2O [cytosol] + Maltose [extracellular space] => ADP [cytosol] + H+ [cytosol] + Maltose [cytosol] + Phosphate [cytosol]. Maltose transport via ABC system (EC 3.6.3.19), encoded by (WP_065247035.1 and WP_065247036.1 and WP_082990999.1) or (WP_065247242.1 and WP_065247502.1 and WP_074298947.1) or (WP_065247589.1 and WP_065247590.1 and WP_065247591.1).
- ATP [cytosol] + H2O [cytosol] + Maltoheptaose [extracellular space] => ADP [cytosol] + H+ [cytosol] + Maltoheptaose [cytosol] + Phosphate [cytosol]. MALTHPabc, encoded by WP_065247242.1 and WP_065247502.1 and WP_074298947.1.
- ATP [cytosol] + H2O [cytosol] + Maltotriose [extracellular space] => ADP [cytosol] + H+ [cytosol] + Maltotriose [cytosol] + Phosphate [cytosol]. Maltotriose transport via ABC system (EC 3.6.3), encoded by WP_065247589.1 and WP_065247590.1 and WP_065247591.1.
- H+ [extracellular space] + D-Mannose 1-phosphate [extracellular space] <=> H+ [cytosol] + D-Mannose 1-phosphate [cytosol]. MAN1P transport inout via proton symport, no gene assigned.
- ATP [cytosol] + H2O [cytosol] + Melibiose [extracellular space] => ADP [cytosol] + H+ [cytosol] + Melibiose [cytosol] + Phosphate [cytosol]. Melibiose transport via ABC system (import), encoded by WP_065247589.1 and WP_065247590.1 and WP_065247591.1.
- ATP [cytosol] + H2O [cytosol] + L-Methionine [extracellular space] => ADP [cytosol] + H+ [cytosol] + L-Methionine [cytosol] + Phosphate [cytosol]. L-methionine transport via ABC system, encoded by WP_065247105.1 and WP_065247106.1 and WP_082991008.1.
- Magnesium [extracellular space] => Magnesium [cytosol]. Magnesium transport in/out via permease (no H+), encoded by WP_065247515.1.
- ATP [cytosol] + H2O [cytosol] + Mn2+ [extracellular space] => ADP [cytosol] + H+ [cytosol] + Mn2+ [cytosol] + Phosphate [cytosol]. Manganese transport via ABC system (EC 3.6.3.35), encoded by WP_065247742.1 or (WP_065247741.1 and WP_065248732.1) or (WP_065247147.1 and WP_065247148.1 and WP_065248654.1 and WP_082991014.1).
- Sodium [cytosol] + 2 H+ [extracellular space] => 2 H+ [cytosol] + Sodium [extracellular space]. Sodium proton antiporter (H:NA is 2), encoded by WP_065247076.1 or WP_065248076.1.
- ATP [cytosol] + H2O [cytosol] + Nickel [extracellular space] => ADP [cytosol] + H+ [cytosol] + Nickel [cytosol] + Phosphate [cytosol]. Nickel transport via ABC system (EC 3.6.3.24), no gene assigned.
- H+ [extracellular space] + L-Phenylalanine [extracellular space] <=> H+ [cytosol] + L-Phenylalanine [cytosol]. L phenylalanine reversible transport via proton symport, encoded by WP_065248614.1.
- ATP [cytosol] + H2O [cytosol] + Phosphate [extracellular space] => ADP [cytosol] + H+ [cytosol] + 2 Phosphate [cytosol]. Phosphate transport via ABC system (EC 3.6.3.27), encoded by WP_065248394.1.
- ATP [cytosol] + H2O [cytosol] + D-Ribose [extracellular space] => ADP [cytosol] + H+ [cytosol] + Phosphate [cytosol] + D-Ribose [cytosol]. D-ribose transport via ABC system (EC 3.6.3.17), encoded by WP_065247242.1 and WP_065247502.1 and WP_074298947.1.
- H+ [extracellular space] + Sulfate [extracellular space] => H+ [cytosol] + Sulfate [cytosol]. Sulfate transport in via proton symport, encoded by WP_065247460.1.
- ATP [cytosol] + H2O [cytosol] + Spermidine [extracellular space] => ADP [cytosol] + H+ [cytosol] + Phosphate [cytosol] + Spermidine [cytosol]. Spermidine transport via ABC system (EC 3.6.3.31), no gene assigned.
- Sulfur [extracellular space] <=> Sulfur [cytosol]. Sulfur diffusion, spontaneous (no gene).
- Phosphoenolpyruvate [cytosol] + Sucrose [extracellular space] => Pyruvate [cytosol] + Sucrose 6-phosphate [cytosol]. Sucrose transport via PEP:Pyr PTS, no gene assigned.
- H+ [extracellular space] + L-Threonine [extracellular space] <=> H+ [cytosol] + L-Threonine [cytosol]. L threonine reversible transport via proton symport, encoded by WP_065247363.1.
- ATP [cytosol] + H2O [cytosol] + Trehalose [extracellular space] => ADP [cytosol] + H+ [cytosol] + Phosphate [cytosol] + Trehalose [cytosol]. Trehalose  transport via ABC system, encoded by WP_065247242.1 and WP_065247502.1 and WP_074298947.1.
- H+ [extracellular space] + L-Tryptophan [extracellular space] <=> H+ [cytosol] + L-Tryptophan [cytosol]. L tryptophan reversible transport via proton symport, encoded by WP_065248614.1.
- H+ [extracellular space] + L-Tyrosine [extracellular space] <=> H+ [cytosol] + L-Tyrosine [cytosol]. L tyrosine reversible transport via proton symport, encoded by WP_065248614.1.
- H+ [extracellular space] + Uracil [extracellular space] => H+ [cytosol] + Uracil [cytosol]. Uracil transport in via proton symport, encoded by WP_065248498.1 or WP_065248578.1.
- H+ [extracellular space] + Urate [extracellular space] <=> H+ [cytosol] + Urate [cytosol]. Urate permease, no gene assigned.
- ATP [cytosol] + H2O [cytosol] + Cu2+ [extracellular space] => ADP [cytosol] + Cu2+ [cytosol] + H+ [cytosol] + Phosphate [cytosol]. Copper transport via ABC system (EC 3.6.3.4), encoded by WP_065247192.1.
- ATP [cytosol] + Cu2+ [cytosol] + H2O [cytosol] => ADP [cytosol] + H+ [cytosol] + Phosphate [cytosol] + Cu2+ [extracellular space]. Copper export via ATPase (EC 3.6.3.4), encoded by WP_065247192.1 or WP_065247223.1 or WP_065248178.1.
- Formate [extracellular space] + H+ [extracellular space] => Formate [cytosol] + H+ [cytosol]. Formate transport in via proton symport, encoded by WP_065248484.1.
- Formate [cytosol] => Formate [extracellular space]. Formate transport via diffusion, encoded by WP_065248484.1.
- Zinc [cytosol] + H+ [extracellular space] + Potassium [extracellular space] => H+ [cytosol] + Potassium [cytosol] + Zinc [extracellular space]. Zinc transport out via antiport, encoded by WP_065247006.1.
- ATP [cytosol] + H2O [cytosol] + Zinc [extracellular space] => ADP [cytosol] + H+ [cytosol] + Phosphate [cytosol] + Zinc [cytosol]. Zinc transport via ABC system (EC 3.6.3.5), encoded by WP_065247742.1 or (WP_065247741.1 and WP_065248732.1).

Genes: WP_065248614.1, WP_065247140.1, WP_065247318.1, WP_065248652.1, WP_082991193.1, WP_065247457.1, WP_065247006.1, WP_065248549.1, WP_065248550.1, WP_082990997.1, WP_065247192.1, WP_065247223.1, WP_065248178.1, WP_065247988.1, WP_065248569.1, WP_013170751.1, WP_065247003.1, WP_065248484.1, WP_065247589.1, WP_065247590.1, WP_065247591.1, WP_065247242.1, WP_065247502.1, WP_074298947.1, WP_065247315.1, WP_065247573.1, WP_065247574.1, WP_065248659.1, WP_065247177.1, WP_065247881.1, WP_065247586.1, WP_065248519.1, WP_065247138.1, WP_065247139.1, WP_065248572.1, WP_065247608.1, WP_065247193.1, WP_065247026.1, WP_065248321.1, WP_065248322.1, WP_065248323.1, WP_065248570.1, WP_065248677.1, WP_065247536.1, WP_065248699.1, WP_082991059.1, WP_065248591.1, WP_065247035.1, WP_065247036.1, WP_082990999.1, WP_065247105.1, WP_065247106.1, WP_082991008.1, WP_065247515.1, WP_065247742.1, WP_065247741.1, WP_065248732.1, WP_065247147.1, WP_065247148.1, WP_065248654.1, WP_082991014.1, WP_065247076.1, WP_065248076.1, WP_065248394.1, WP_065247460.1, WP_065247363.1, WP_065248498.1, WP_065248578.1